L-lysine biosynthesis via DAP pathway in Vagococcus fluvialis

Class: Amino-acid biosynthesis. Proteins placed by automatic annotation (unreviewed entries).

Sub-pathway: (S)-tetrahydrodipicolinate from L-aspartate
Step 1 of 4: aspartate kinase (EC 2.7.2.4). Genes: CBF32_06765 (A0A369AWD1)
  L-aspartate + ATP = 4-phospho-L-aspartate + ADP [RHEA:23776]
Step 2 of 4: aspartate-semialdehyde dehydrogenase (EC 1.2.1.11). Genes: asd (CBF32_08660, A0A369AXJ3)
  L-aspartate 4-semialdehyde + phosphate + NADP(+) = 4-phospho-L-aspartate + NADPH + H(+) [RHEA:24284]
Step 3 of 4: 4-hydroxy-tetrahydrodipicolinate synthase (EC 4.3.3.7). Genes: dapA (CBF32_08665, A0A369AXI2)
  L-aspartate 4-semialdehyde + pyruvate = (2S,4S)-4-hydroxy-2,3,4,5-tetrahydrodipicolinate + H2O + H(+) [RHEA:34171]
Step 4 of 4: 4-hydroxy-tetrahydrodipicolinate reductase (EC 1.17.1.8). Genes: dapB (CBF32_02990, A0A369B5C4)
  (S)-2,3,4,5-tetrahydrodipicolinate + NADP(+) + H2O = (2S,4S)-4-hydroxy-2,3,4,5-tetrahydrodipicolinate + NADPH + H(+) [RHEA:35331]
  (S)-2,3,4,5-tetrahydrodipicolinate + NAD(+) + H2O = (2S,4S)-4-hydroxy-2,3,4,5-tetrahydrodipicolinate + NADH + H(+) [RHEA:35323]

Sub-pathway: DL-2,6-diaminopimelate from (S)-tetrahydrodipicolinate
Step 1 of 1: diaminopimelate dehydrogenase (EC 1.4.1.16). Genes: CBF32_10575 (A0A369ASU9)
  meso-2,6-diaminopimelate + NADP(+) + H2O = (S)-2-amino-6-oxoheptanedioate + NH4(+) + NADPH + H(+) [RHEA:13561]

Sub-pathway: L-lysine from DL-2,6-diaminopimelate
Step 1 of 1: diaminopimelate decarboxylase (EC 4.1.1.20). Genes: lysA (CBF32_08360, A0A369AVJ5)
  meso-2,6-diaminopimelate + H(+) = L-lysine + CO2 [RHEA:15101]
